A KEGG organism pathway
Organism: Lactococcus lactis subsp. lactis NCDO 2118 (Prokaryotes > Bacteria > Bacilli > Lactococcus)
Projected from a reference pathway through KEGG orthologs, so not all of it need apply to this organism.

## Reactions
* D-Fructose 6-phosphate <=> D-Mannose 6-phosphate. D-Mannose 6-phosphate <=> D-Fructose 6-phosphate (R00772, EC 5.3.1.8). Catalysed by mannose-6-phosphate isomerase: NCDO2118_0785.
* D-Fructose => D-Fructose 6-phosphate. ATP + D-Fructose <=> ADP + D-Fructose 6-phosphate (R00760, EC 2.7.1.4). Catalysed by fructokinase: scrK (NCDO2118_0665), fruK (NCDO2118_1502).
* D-Fructose 6-phosphate => D-Fructose 1,6-bisphosphate. ATP + D-Fructose 6-phosphate <=> ADP + D-Fructose 1,6-bisphosphate (R00756, EC 2.7.1.11). Catalysed by 6-phosphofructokinase 1: pfkA (NCDO2118_1386).
* D-Fructose 1,6-bisphosphate => D-Fructose 6-phosphate. D-Fructose 1,6-bisphosphate + H2O <=> D-Fructose 6-phosphate + Orthophosphate (R00762, EC 3.1.3.11). Catalysed by fructose-1,6-bisphosphatase III: NCDO2118_0252.
* D-Fructose 1,6-bisphosphate <=> D-Glyceraldehyde 3-phosphate. D-Fructose 1,6-bisphosphate <=> Glycerone phosphate + D-Glyceraldehyde 3-phosphate (R01068, EC 4.1.2.13). Catalysed by fructose-bisphosphate aldolase, class II: fba (NCDO2118_2029).
* D-Glyceraldehyde 3-phosphate <=> Glycerone phosphate (R01015, EC 5.3.1.1). Catalysed by triosephosphate isomerase (TIM): tpiA (NCDO2118_1134).
* D-Fructose 1-phosphate <=> Glycerone phosphate + D-Glyceraldehyde (R02568, EC 4.1.2.13). Catalysed by fructose-bisphosphate aldolase, class II: fba.
* D-Fructose 1-phosphate => D-Fructose 1,6-bisphosphate. ATP + D-Fructose 1-phosphate <=> ADP + D-Fructose 1,6-bisphosphate (R13203, EC 2.7.1.56). Catalysed by 1-phosphofructokinase: fruC (NCDO2118_1023).
* D-Fructose => D-Fructose 1-phosphate. Protein N(pi)-phospho-L-histidine + D-Fructose <=> Protein histidine + D-Fructose 1-phosphate (R03232, EC 2.7.1.202). Catalysed by fructose PTS system EIIA component: fptA (NCDO2118_1597); fructose PTS system EIIB component: fptB (NCDO2118_1598); fructose PTS system EIIBC or EIIC component: fruA (NCDO2118_1024), fptC (NCDO2118_1599).
* D-Mannose => D-Mannose 6-phosphate. Protein N(pi)-phospho-L-histidine + D-Mannose <=> Protein histidine + D-Mannose 6-phosphate (R02630, EC 2.7.1.191). Catalysed by mannose PTS system EIIAB component: ptnAB (NCDO2118_1807); mannose PTS system EIIC component: ptnC (NCDO2118_1808); mannose PTS system EIID component: ptnD (NCDO2118_1809).
* alpha-D-Glucose <=> D-Fructose (R00878, EC 5.3.1.5). Catalysed by xylose isomerase: xylA (NCDO2118_1530).
* D-Mannitol 1-phosphate <=> D-Fructose 6-phosphate. D-Mannitol 1-phosphate + NAD+ <=> D-Fructose 6-phosphate + NADH + H+ (R00758, EC 1.1.1.17). Catalysed by mannitol-1-phosphate 5-dehydrogenase: mtlD (NCDO2118_0026).
* Mannitol => D-Mannitol 1-phosphate. Protein N(pi)-phospho-L-histidine + Mannitol <=> Protein histidine + D-Mannitol 1-phosphate (R02704, EC 2.7.1.197). Catalysed by mannitol PTS system EIIA component: mtlF (NCDO2118_0025); mannitol PTS system EIICBA or EIICB component: mtlA (NCDO2118_0023).

The pathway described above: Fructose and mannose metabolism - Lactococcus lactis subsp. lactis NCDO 2118
KEGG pathway llx00051
Class: Metabolism > Carbohydrate metabolism
